Glyoxylate cycle in Trichoderma virens Gv29-8

Class: Carbohydrate metabolism. Proteins placed by automatic annotation (unreviewed entries).

Sub-pathway: (S)-malate from isocitrate
Step 2 of 2: malate synthase (EC 2.3.3.9). Genes: TRIVIDRAFT_89424 (G9MPZ3)
  glyoxylate + acetyl-CoA + H2O = (S)-malate + CoA + H(+) [RHEA:18181]
